A KEGG organism pathway
Organism: Mycolicibacter hiberniae (Prokaryotes > Bacteria > Actinomycetota > Mycolicibacter)
Derived from the reference map by orthology, which does not show that the pathway is active here.

Reaction sequence 1
Step 1: Propanoyl-CoA => (S)-Methylmalonyl-CoA. ATP + Propanoyl-CoA + HCO3- <=> ADP + Orthophosphate + (S)-Methylmalonyl-CoA (R01859, EC 6.4.1.3). Catalysed by acetyl-CoA/propionyl-CoA/long-chain acyl-CoA carboxylase, biotin carboxylase, biotin carboxyl carrier protein: MHIB_24850; acetyl-CoA/propionyl-CoA carboxylase carboxyl transferase subunit: accD6 (MHIB_10820); propionyl-CoA/long-chain acyl-CoA carboxylase carboxyl transferase subunit: MHIB_24790; acyl-CoA carboxylase epsilon subunit: MHIB_24800.
Step 2: (S)-Methylmalonyl-CoA <=> (R)-Methylmalonyl-CoA. (R)-Methylmalonyl-CoA <=> (S)-Methylmalonyl-CoA (R02765, EC 5.1.99.1). Catalysed by methylmalonyl-CoA/ethylmalonyl-CoA epimerase: mce (MHIB_08160).
Step 3: (R)-Methylmalonyl-CoA <=> Succinyl-CoA (R00833, EC 5.4.99.2). Catalysed by methylmalonyl-CoA mutase: MHIB_16690, mutA (MHIB_16700); methylmalonyl-CoA mutase, N-terminal domain: MHIB_02210; methylmalonyl-CoA mutase, C-terminal domain: MHIB_02220.

Further reactions
  Propanoyl-CoA <=> Propenoyl-CoA. Propanoyl-CoA + Oxygen <=> Propenoyl-CoA + Hydrogen peroxide (R12356, EC 1.3.3.6). Catalysed by acyl-CoA oxidase: MHIB_10270.
  Propenoyl-CoA <=> 3-Hydroxypropionyl-CoA. 3-Hydroxypropionyl-CoA <=> Propenoyl-CoA + H2O (R03045, EC 4.2.1.17). Catalysed by enoyl-CoA hydratase: echA8_2 (MHIB_05770), echA14 (MHIB_08750), MHIB_16900, echA17 (MHIB_22010); 3-hydroxyacyl-CoA dehydrogenase / enoyl-CoA hydratase / 3-hydroxybutyryl-CoA epimerase: fadB (MHIB_02690).
  3-Oxopropanoate => Acetyl-CoA. 3-Oxopropanoate + CoA + NAD+ <=> Acetyl-CoA + CO2 + NADH + H+ (R00705, EC 1.2.1.18, 1.2.1.27). Catalysed by malonate-semialdehyde dehydrogenase (acetylating) / methylmalonate-semialdehyde dehydrogenase: mmsA (MHIB_27280).
  3-Oxopropanoate => Acetyl-CoA. 3-Oxopropanoate + CoA + NADP+ <=> Acetyl-CoA + CO2 + NADPH + H+ (R00706, EC 1.2.1.18). Catalysed by malonate-semialdehyde dehydrogenase (acetylating) / methylmalonate-semialdehyde dehydrogenase: mmsA.
  Oxaloacetate + Propanoyl-CoA <=> 2-Methylcitrate. 2-Methylcitrate + CoA <=> Propanoyl-CoA + Oxaloacetate + H2O (R00931, EC 2.3.3.5). Catalysed by 2-methylcitrate synthase: MHIB_06400.
  2-Methylcitrate => (Z)-But-2-ene-1,2,3-tricarboxylate. 2-Methylcitrate <=> (Z)-But-2-ene-1,2,3-tricarboxylate + H2O (R04424, EC 4.2.1.79). Catalysed by 2-methylcitrate dehydratase: MHIB_06380.
  (Z)-But-2-ene-1,2,3-tricarboxylate <=> (2S,3R)-3-Hydroxybutane-1,2,3-tricarboxylate. (2S,3R)-3-Hydroxybutane-1,2,3-tricarboxylate <=> (Z)-But-2-ene-1,2,3-tricarboxylate + H2O (R04425, EC 4.2.1.99). Catalysed by aconitate hydratase A / 2-methylisocitrate dehydratase: MHIB_15410, acnA (MHIB_16860).
  (2S,3R)-3-Hydroxybutane-1,2,3-tricarboxylate <=> Succinate. (2S,3R)-3-Hydroxybutane-1,2,3-tricarboxylate <=> Pyruvate + Succinate (R00409, EC 4.1.3.30). Catalysed by isocitrate/methylisocitrate lyase: aceA_1 (MHIB_14760), aceA_2 (MHIB_39750); methylisocitrate lyase: prpB (MHIB_06390).
  Propanoyl-CoA <=> Propionyladenylate. Propionyladenylate + CoA <=> AMP + Propanoyl-CoA (R00926, EC 6.2.1.1). Catalysed by acetyl-CoA synthetase: MHIB_32080.
  Propionyladenylate <=> Propanoate. ATP + Propanoate <=> Diphosphate + Propionyladenylate (R01354, EC 6.2.1.1). Catalysed by acetyl-CoA synthetase: MHIB_32080.
  Propanoyl phosphate <=> Propanoyl-CoA. Propanoyl-CoA + Orthophosphate <=> Propanoyl phosphate + CoA (R00921, EC 2.3.1.8). Catalysed by phosphate acetyltransferase: pta (MHIB_24690).
  Thiamin diphosphate + 2-Oxobutanoate => 2-(alpha-Hydroxypropyl)thiamine diphosphate. 2-Oxobutanoate + Thiamin diphosphate <=> 2-(alpha-Hydroxypropyl)thiamine diphosphate + CO2 (R10996, EC 1.2.4.4). Catalysed by 2-oxoisovalerate dehydrogenase E1 component subunit alpha: pdhA (MHIB_08720); 2-oxoisovalerate dehydrogenase E1 component subunit beta: pdhB (MHIB_08730).
  2-(alpha-Hydroxypropyl)thiamine diphosphate + Enzyme N6-(lipoyl)lysine <=> Enzyme N6-(S-propyldihydrolipoyl)lysine + Thiamin diphosphate (R10997, EC 1.2.4.4). Catalysed by 2-oxoisovalerate dehydrogenase E1 component subunit alpha: pdhA; 2-oxoisovalerate dehydrogenase E1 component subunit beta: pdhB.
  Enzyme N6-(S-propyldihydrolipoyl)lysine => Enzyme N6-(dihydrolipoyl)lysine + Propanoyl-CoA. Propanoyl-CoA + Enzyme N6-(dihydrolipoyl)lysine <=> CoA + Enzyme N6-(S-propyldihydrolipoyl)lysine (R10998, EC 2.3.1.168). Catalysed by 2-oxoisovalerate dehydrogenase E2 component (dihydrolipoyl transacylase): MHIB_08740.
  Enzyme N6-(dihydrolipoyl)lysine => Enzyme N6-(lipoyl)lysine. Enzyme N6-(dihydrolipoyl)lysine + NAD+ <=> Enzyme N6-(lipoyl)lysine + NADH + H+ (R07618, EC 1.8.1.4). Catalysed by dihydrolipoyl dehydrogenase: lpdA (MHIB_39700).
  Propanoate <=> Propanoyl phosphate. ATP + Propanoate <=> ADP + Propanoyl phosphate (R01353, EC 2.7.2.1). Catalysed by acetate kinase: ackA (MHIB_24680).
  beta-Alanine <=> 3-Oxopropanoate. beta-Alanine + 2-Oxoglutarate <=> 3-Oxopropanoate + L-Glutamate (R00908, EC 2.6.1.19). Catalysed by 4-aminobutyrate aminotransferase / (S)-3-amino-2-methylpropionate transaminase / 5-aminovalerate transaminase: gabT (MHIB_18200).
  Acetyl-CoA => Malonyl-CoA. ATP + Acetyl-CoA + HCO3- <=> ADP + Orthophosphate + Malonyl-CoA (R00742, EC 6.4.1.2). Catalysed by acetyl-CoA carboxylase biotin carboxyl carrier protein: MHIB_23580; acetyl-CoA/propionyl-CoA/long-chain acyl-CoA carboxylase, biotin carboxylase, biotin carboxyl carrier protein: MHIB_24850; acetyl-CoA/propionyl-CoA carboxylase carboxyl transferase subunit: accD6.
  (S)-Methylmalonate semialdehyde => Propanoyl-CoA. (S)-Methylmalonate semialdehyde + CoA + NAD+ <=> Propanoyl-CoA + CO2 + NADH + H+ (R00935, EC 1.2.1.27). Catalysed by malonate-semialdehyde dehydrogenase (acetylating) / methylmalonate-semialdehyde dehydrogenase: mmsA.
  Succinate <=> Succinyl-CoA. ATP + Succinate + CoA <=> ADP + Orthophosphate + Succinyl-CoA (R00405, EC 6.2.1.5). Catalysed by succinyl-CoA synthetase alpha subunit: sucD (MHIB_03950); succinyl-CoA synthetase beta subunit: sucC (MHIB_03940).

This pathway is Propanoate metabolism - Mycolicibacter hiberniae.
KEGG pathway mhib00640
Class: Metabolism > Carbohydrate metabolism

Modules complete in this genome
  Propanoyl-CoA metabolism, propanoyl-CoA => succinyl-CoA (M00741)
  Methylcitrate cycle (M00982)
